Heme O biosynthesis in Gordonia araii NBRC 100433

Class: Porphyrin-containing compound metabolism. Proteins placed by automatic annotation (unreviewed entries).

Sub-pathway: heme O from protoheme
Step 1 of 1: heme o synthase (EC 2.5.1.141). Genes: ctaB (GOARA_036_01440, G7H0N7)
  heme b + (2E,6E)-farnesyl diphosphate + H2O = Fe(II)-heme o + diphosphate [RHEA:28070]
